Carbohydrate-active enzymes of one genome, by CAZy family (locus or protein name [GenBank protein]).
Glycoside Hydrolases (GH) in 39 proteins; GlycosylTransferases (GT) in 43 proteins; Polysaccharide Lyases (PL) in 3 proteins; Carbohydrate Esterases (CE) in 4 proteins; Carbohydrate-Binding Modules (CBM) in 7 proteins

GH3 (2): SPL95_07760 (BglX) [WRI26209.1]; SPL95_08555 (NagZ) [WRI26357.1]
GH8 (1): SPL95_02330 (BcsZ) [WRI25178.1]
GH13 (5): SPL95_16240 [WRI22171.1]; SPL95_16035 (TreS) [WRI22134.1]; SPL95_25335 (TreC) [WRI23895.1]; SPL95_13345 [WRI27272.1]; SPL95_13350 (TreS) [WRI27273.1]
GH15 (1): SPL95_10500 [WRI26719.1]
GH17 (1): SPL95_09605 [WRI26560.1]
GH17+GT2 (1): SPL95_07065 [WRI26078.1]
GH19 (2): SPL95_18095 [WRI22524.1]; SPL95_06715 [WRI26010.1]
GH23 (4): SPL95_23065 [WRI23464.1]; SPL95_25315 (MltF) [WRI23891.1]; SPL95_09100 [WRI26463.1]; SPL95_08490 [WRI26344.1]
GH23+CBM50+CBM50 (1): SPL95_12745 [WRI27155.1]
GH25 (1): SPL95_18050 [WRI22515.1]
GH39 (1): SPL95_10425 [WRI26704.1]
GH50 (1): SPL95_07420 [WRI26147.1]
GH68 (1): SPL95_11355 [WRI26885.1]
GH73 (1): SPL95_22195 (FlgJ) [WRI23299.1]
GH77 (1): SPL95_16235 (MalQ) [WRI22170.1]
GH102 (1): SPL95_28610 [WRI24504.1]
GH103 (2): SPL95_27110 [WRI24225.1]; SPL95_27145 (MltB) [WRI24230.1]
GH186 (2): SPL95_06825 [WRI26030.1]; SPL95_02680 [WRI25245.1]
GHnc (6): SPL95_14685 [WRI21877.1]; SPL95_17365 [WRI22383.1]; SPL95_10955 [WRI26808.1]; SPL95_01930 [WRI25108.1]; SPL95_23530 (MltG) [WRI23554.1]; SPL95_27140 [WRI24229.1]
GT2 (13): SPL95_16270 [WRI22177.1]; SPL95_22715 [WRI23395.1]; SPL95_15515 (ArnC) [WRI22034.1]; SPL95_02320 (BcsA) [WRI25176.1]; SPL95_02985 [WRI25302.1]; SPL95_03200 [WRI25345.1]; SPL95_10445 [WRI26708.1]; SPL95_05750 (Alg8) [WRI25821.1]; SPL95_08940 [WRI26431.1]; SPL95_01670 (PgaC) [WRI25058.1]; SPL95_02685 (MdoH) [WRI25246.1]; SPL95_08950 [WRI26433.1]; SPL95_14310 [WRI27457.1]
GT4 (9): SPL95_22700 [WRI23392.1]; SPL95_25840 [WRI23987.1]; SPL95_22725 [WRI23397.1]; SPL95_10415 [WRI26702.1]; SPL95_03145 [WRI25334.1]; SPL95_08920 [WRI26427.1]; SPL95_03195 [WRI25344.1]; SPL95_10430 [WRI26705.1]; SPL95_10420 [WRI26703.1]
GT4+GT4+GT4 (1): SPL95_22780 [WRI23408.1]
GT5 (1): SPL95_16225 (GlgA) [WRI22168.1]
GT9 (2): SPL95_03135 (WaaF) [WRI25332.1]; SPL95_03140 (WaaC) [WRI25333.1]
GT19 (1): SPL95_07180 (LpxB) [WRI26100.1]
GT28 (1): SPL95_05550 (MurG) [WRI25782.1]
GT30 (1): SPL95_03250 (WaaA) [WRI25355.1]
GT35 (1): SPL95_02565 [WRI25223.1]
GT51 (5): SPL95_26145 (MrcB) [WRI24042.1]; SPL95_00785 (PbpC) [WRI24889.1]; SPL95_28950 (MtgA) [WRI24569.1]; SPL95_02850 [WRI25277.1]; SPL95_03925 (PbpC) [WRI25483.1]
GT83 (2): SPL95_20340 (ArnT) [WRI22951.1]; SPL95_15530 (ArnT) [WRI22037.1]
GT104 (1): SPL95_09220 (EarP) [WRI26486.1]
GT119 (1): SPL95_05545 (FtsW) [WRI25781.1]
GT121 (1): SPL95_03205 [WRI25346.1]
GTnc (2): SPL95_08935 [WRI26430.1]; SPL95_13275 [WRI27258.1]
PL1 (1): SPL95_11350 [WRI26884.1]
PL5 (1): SPL95_05720 [WRI25816.1]
PL7 (1): SPL95_28545 [WRI24491.1]
CE4 (1): SPL95_21735 (PuuE) [WRI23210.1]
CE4+GH153 (1): SPL95_01665 (PgaB) [WRI25057.1]
CE9 (1): SPL95_25285 (NagA) [WRI23887.1]
CE11 (1): SPL95_05580 (LpxC) [WRI25788.1]
CBM48+GH13 (3): SPL95_16250 (GlgX) [WRI22173.1]; SPL95_16230 (TreZ) [WRI22169.1]; SPL95_13355 (GlgB) [WRI27274.1]
CBM50 (3): SPL95_02160 (LysM) [WRI25150.1]; SPL95_07265 [WRI26116.1]; SPL95_03380 [WRI25380.1]

Name of this entry: Pseudomonas canadensis Pcan-CK-23.